Viral life cycle - HIV-1 - Idiomarina loihiensis GSL 199
KEGG pathway ili03250
Organism: Idiomarina loihiensis GSL 199 (Prokaryotes > Bacteria > other Gammaproteobacteria > Idiomarina)
Projected from a reference pathway through KEGG orthologs, so not all of it need apply to this organism.
Class: Genetic Information Processing > Information processing in viruses

Genes
* K734_09395: peptidyl-prolyl cis-trans isomerase [K03767; EC 5.2.1.8]
